L-proline biosynthesis in Alkalibaculum sporogenes

Class: Amino-acid biosynthesis. Proteins placed by automatic annotation (unreviewed entries).

Sub-pathway: L-glutamate 5-semialdehyde from L-glutamate
Step 1 of 2: glutamate 5-kinase (EC 2.7.2.11). Genes: proB (GC105_02585, A0A6A7K5R3)
  L-glutamate + ATP = L-glutamyl 5-phosphate + ADP [RHEA:14877]
Step 2 of 2: glutamate-5-semialdehyde dehydrogenase (EC 1.2.1.41). Genes: proA (GC105_12735, A0A6A7KBC6)
  L-glutamate 5-semialdehyde + phosphate + NADP(+) = L-glutamyl 5-phosphate + NADPH + H(+) [RHEA:19541]

Sub-pathway: L-proline from L-glutamate 5-semialdehyde
Step 1 of 1: pyrroline-5-carboxylate reductase (EC 1.5.1.2). Genes: proC (GC105_12665, A0A6A7KBJ9)
  L-proline + NADP(+) = (S)-1-pyrroline-5-carboxylate + NADPH + 2 H(+) [RHEA:14109]
  L-proline + NAD(+) = (S)-1-pyrroline-5-carboxylate + NADH + 2 H(+) [RHEA:14105]
